Organism: Haloprofundus marisrubri. Proteins placed by automatic annotation (unreviewed entries).

Sub-pathway: (S)-tetrahydrodipicolinate from L-aspartate
Step 1 of 4: aspartate kinase (EC 2.7.2.4). Genes: AUR64_01745 (A0A0W1R437)
  L-aspartate + ATP = 4-phospho-L-aspartate + ADP [RHEA:23776]
Step 3 of 4: 4-hydroxy-tetrahydrodipicolinate synthase (EC 4.3.3.7). Genes: dapA (AUR64_09710, A0A0W1RAW8)
  L-aspartate 4-semialdehyde + pyruvate = (2S,4S)-4-hydroxy-2,3,4,5-tetrahydrodipicolinate + H2O + H(+) [RHEA:34171]
Step 4 of 4: 4-hydroxy-tetrahydrodipicolinate reductase (EC 1.17.1.8). Genes: dapB (AUR64_09715, A0A0W1R8G1)
  (S)-2,3,4,5-tetrahydrodipicolinate + NADP(+) + H2O = (2S,4S)-4-hydroxy-2,3,4,5-tetrahydrodipicolinate + NADPH + H(+) [RHEA:35331]
  (S)-2,3,4,5-tetrahydrodipicolinate + NAD(+) + H2O = (2S,4S)-4-hydroxy-2,3,4,5-tetrahydrodipicolinate + NADH + H(+) [RHEA:35323]

Sub-pathway: DL-2,6-diaminopimelate from LL-2,6-diaminopimelate
Step 1 of 1: diaminopimelate epimerase (EC 5.1.1.7). Genes: dapF (AUR64_09730, A0A0W1R975)
  (2S,6S)-2,6-diaminopimelate = meso-2,6-diaminopimelate [RHEA:15393]

Sub-pathway: L-lysine from DL-2,6-diaminopimelate
Step 1 of 1: diaminopimelate decarboxylase (EC 4.1.1.20). Genes: lysA (AUR64_09725, A0A0W1R943), AUR64_04185 (A0A0W1RFL6)
  meso-2,6-diaminopimelate + H(+) = L-lysine + CO2 [RHEA:15101]

Pathway: L-lysine biosynthesis via DAP pathway (amino-acid biosynthesis) in Haloprofundus marisrubri.
